MapMan bin: RNA processing > RNA modification > tRNA methylation > tRNA adenosine-methyltransferase (TRM13)
Species: Zoysia japonica ssp. nagirizaki
Database: MapMan bin assignment (PLAZA 5.0)
Identifier: 16.5.7.12
Parent bin: RNA processing > RNA modification > tRNA methylation

Genes assigned to this bin (1):
- Zjn_sc00013.1.g09240.1.am.mkhc
